Organism: Helianthus annuus
Source: MapMan bin assignment (PLAZA 5.0)

CNX-CRT cycle (6):
HanXRQChr16g0499301, HanXRQChr07g0205991, HanXRQChr10g0315971, HanXRQChr03g0071111, HanXRQChr09g0246011, HanXRQChr06g0183721

UDP-glucose glycoprotein glucosyltransferase (1):
HanXRQChr09g0249001

Alpha-1,2 mannosidase (2):
HanXRQChr04g0116441, HanXRQChr15g0481961

Alpha-1,2 exomannosidase (2):
HanXRQChr02g0044201 HanXRQChr15g0468671

MapMan bin: Protein homeostasis > protein quality control > ER Quality Control (ERQC) machinery > calnexin/calreticulin chaperone system
Identifier: 19.1.1.1
Parent bin: Protein homeostasis > protein quality control > ER Quality Control (ERQC) machinery
Child terms with annotated genes: Protein homeostasis > protein quality control > ER Quality Control (ERQC) machinery > calnexin/calreticulin chaperone system > CNX-CRT cycle (6); Protein homeostasis > protein quality control > ER Quality Control (ERQC) machinery > calnexin/calreticulin chaperone system > UDP-glucose glycoprotein glucosyltransferase (UGGT) (1); Protein homeostasis > protein quality control > ER Quality Control (ERQC) machinery > calnexin/calreticulin chaperone system > alpha-1,2 mannosidase (MNS) (2); Protein homeostasis > protein quality control > ER Quality Control (ERQC) machinery > calnexin/calreticulin chaperone system > alpha-1,2 exomannosidase (MNL) (2)
